Organism: Eutrema salsugineum
Source: PlantRegMap
Method: promoter motif matches that lie in conserved elements or pass the FunTFBS conservation filter

Targets with a functional binding site (FunTFBS) (27):
Thhalv10000588m.g, Thhalv10001367m.g, Thhalv10001381m.g, Thhalv10003303m.g, Thhalv10008111m.g, Thhalv10008229m.g, Thhalv10010353m.g, Thhalv10012881m.g, Thhalv10013287m.g, Thhalv10014118m.g, Thhalv10016070m.g, Thhalv10016295m.g, Thhalv10020604m.g, Thhalv10021600m.g, Thhalv10023519m.g, Thhalv10024097m.g, Thhalv10025045m.g, Thhalv10025055m.g, Thhalv10025073m.g, Thhalv10025680m.g, Thhalv10025882m.g, Thhalv10026027m.g, Thhalv10026334m.g, Thhalv10026588m.g, Thhalv10026609m.g,
Thhalv10026831m.g, Thhalv10027583m.g

Targets with a motif in a conserved element (92):
Thhalv10000054m.g, Thhalv10000677m.g, Thhalv10000832m.g, Thhalv10000866m.g, Thhalv10001334m.g, Thhalv10001880m.g, Thhalv10002089m.g, Thhalv10002290m.g, Thhalv10002397m.g, Thhalv10003028m.g, Thhalv10003730m.g, Thhalv10004064m.g, Thhalv10004072m.g, Thhalv10004174m.g, Thhalv10004400m.g, Thhalv10004932m.g, Thhalv10005360m.g, Thhalv10005423m.g, Thhalv10005854m.g, Thhalv10006741m.g, Thhalv10006746m.g, Thhalv10006809m.g, Thhalv10006839m.g, Thhalv10007237m.g, Thhalv10007414m.g,
Thhalv10007431m.g, Thhalv10007434m.g, Thhalv10007531m.g, Thhalv10007603m.g, Thhalv10007612m.g, Thhalv10007761m.g, Thhalv10008122m.g, Thhalv10008458m.g, Thhalv10008506m.g, Thhalv10008983m.g, Thhalv10009332m.g, Thhalv10010005m.g, Thhalv10010146m.g, Thhalv10010153m.g, Thhalv10010341m.g, Thhalv10010428m.g, Thhalv10010489m.g, Thhalv10010658m.g, Thhalv10012384m.g, Thhalv10012614m.g, Thhalv10012649m.g, Thhalv10013110m.g, Thhalv10013507m.g, Thhalv10013810m.g, Thhalv10013817m.g,
Thhalv10014528m.g, Thhalv10014810m.g, Thhalv10014996m.g, Thhalv10015157m.g, Thhalv10016314m.g, Thhalv10016460m.g, Thhalv10016538m.g, Thhalv10016784m.g, Thhalv10017407m.g, Thhalv10018336m.g, Thhalv10018635m.g, Thhalv10018826m.g, Thhalv10019077m.g, Thhalv10020761m.g, Thhalv10021016m.g, Thhalv10021595m.g, Thhalv10021662m.g, Thhalv10021756m.g, Thhalv10021768m.g, Thhalv10022479m.g, Thhalv10022805m.g, Thhalv10022975m.g, Thhalv10022986m.g, Thhalv10024012m.g, Thhalv10024384m.g,
Thhalv10024537m.g, Thhalv10025198m.g, Thhalv10025433m.g, Thhalv10025702m.g, Thhalv10025716m.g, Thhalv10025877m.g, Thhalv10025910m.g, Thhalv10026127m.g, Thhalv10026459m.g, Thhalv10026595m.g, Thhalv10027932m.g, Thhalv10028070m.g, Thhalv10028213m.g, Thhalv10028731m.g, Thhalv10029081m.g, Thhalv10029241m.g, Thhalv10029482m.g

Regulon: Thhalv10027463m.g targets
